A KEGG organism pathway
Organism: Hymenobacter yonginensis (Prokaryotes > Bacteria > Bacteroidota > Hymenobacter)
Derived from the reference map by orthology, which does not show that the pathway is active here.

Reaction sequence 1
Step 1: D-Fructose 6-phosphate + D-Glyceraldehyde 3-phosphate <=> D-Erythrose 4-phosphate + D-Xylulose 5-phosphate (R01067, EC 2.2.1.1). Catalysed by transketolase: O9Z63_09615, O9Z63_09625.
Step 2: D-Erythrose 4-phosphate + D-Fructose 6-phosphate <=> Sedoheptulose 7-phosphate + D-Glyceraldehyde 3-phosphate. Sedoheptulose 7-phosphate + D-Glyceraldehyde 3-phosphate <=> D-Erythrose 4-phosphate + D-Fructose 6-phosphate (R08575, EC 2.2.1.2). Catalysed by transaldolase: fsa (O9Z63_05225); transaldolase / glucose-6-phosphate isomerase: O9Z63_12300.
Step 3: Sedoheptulose 7-phosphate + D-Glyceraldehyde 3-phosphate <=> D-Ribose 5-phosphate + D-Xylulose 5-phosphate (R01641, EC 2.2.1.1). Catalysed by transketolase: O9Z63_09615, O9Z63_09625.
Step 4: D-Xylulose 5-phosphate <=> D-Ribulose 5-phosphate. D-Ribulose 5-phosphate <=> D-Xylulose 5-phosphate (R01529, EC 5.1.3.1). Catalysed by ribulose-phosphate 3-epimerase: rpe (O9Z63_07225).
Step 5: D-Ribulose 5-phosphate <=> D-Ribose 5-phosphate. D-Ribose 5-phosphate <=> D-Ribulose 5-phosphate (R01056, EC 5.3.1.6). Catalysed by ribose 5-phosphate isomerase B: rpiB (O9Z63_17085).

Reaction sequence 2 (genes listed for only part of it)
Step 1: beta-D-Glucose 6-phosphate => D-Glucono-1,5-lactone 6-phosphate. Reaction R02736 or R10907. No gene is listed for this step.
Step 2: D-Glucono-1,5-lactone 6-phosphate => 6-Phospho-D-gluconate. D-Glucono-1,5-lactone 6-phosphate + H2O <=> 6-Phospho-D-gluconate (R02035, EC 3.1.1.31). Catalysed by 6-phosphogluconolactonase: O9Z63_08195.
Step 3: 6-Phospho-D-gluconate => D-Ribulose 5-phosphate. 6-Phospho-D-gluconate + NADP+ <=> D-Ribulose 5-phosphate + CO2 + NADPH + H+ (R01528, EC 1.1.1.44). Catalysed by 6-phosphogluconate dehydrogenase: O9Z63_09945. Alternatively: 6-Phospho-D-gluconate + NAD+ <=> D-Ribulose 5-phosphate + CO2 + NADH + H+ (R10221, EC 1.1.1.343). Catalysed by 6-phosphogluconate dehydrogenase: O9Z63_09945.
Step 4: D-Ribulose 5-phosphate <=> D-Xylulose 5-phosphate. Reaction R01529 (rpe), as in step 4 of reaction sequence 1.
Step 5: From the product of step 3: D-Ribulose 5-phosphate <=> D-Ribose 5-phosphate. Reaction R01056 (rpiB), as in step 5 of reaction sequence 1.
Step 6: D-Ribose 5-phosphate + D-Xylulose 5-phosphate <=> Sedoheptulose 7-phosphate + D-Glyceraldehyde 3-phosphate. Reaction R01641 (O9Z63_09615, O9Z63_09625), as in step 3 of reaction sequence 1.
Step 7: Sedoheptulose 7-phosphate + D-Glyceraldehyde 3-phosphate <=> D-Erythrose 4-phosphate + D-Fructose 6-phosphate. Reaction R08575 (fsa, O9Z63_12300), as in step 2 of reaction sequence 1.
Step 8: D-Erythrose 4-phosphate + D-Xylulose 5-phosphate <=> D-Fructose 6-phosphate + D-Glyceraldehyde 3-phosphate. Reaction R01067 (O9Z63_09615, O9Z63_09625), as in step 1 of reaction sequence 1.
Step 9: D-Fructose 6-phosphate <=> alpha-D-Glucose 6-phosphate. alpha-D-Glucose 6-phosphate <=> D-Fructose 6-phosphate (R13199, EC 5.3.1.9). Catalysed by glucose-6-phosphate isomerase: O9Z63_12300.
Step 10: alpha-D-Glucose 6-phosphate <=> beta-D-Glucose 6-phosphate (R02739, EC 5.3.1.9). Catalysed by glucose-6-phosphate isomerase: O9Z63_12300.

Reaction sequence 3 (genes listed for only part of it)
Step 1: D-Ribulose 5-phosphate + Formaldehyde <=> D-arabino-Hex-3-ulose 6-phosphate. Reaction R05338. No gene is listed for this step.
Step 2: D-arabino-Hex-3-ulose 6-phosphate <=> D-Fructose 6-phosphate. Reaction R05339. No gene is listed for this step.
Step 3: D-Fructose 6-phosphate => D-Fructose 1,6-bisphosphate. ATP + D-Fructose 6-phosphate <=> ADP + D-Fructose 1,6-bisphosphate (R00756, EC 2.7.1.11). Catalysed by 6-phosphofructokinase 1: pfkA (O9Z63_09675); 6-phosphofructokinase 2: O9Z63_00525.
Step 4: D-Fructose 1,6-bisphosphate <=> D-Glyceraldehyde 3-phosphate. D-Fructose 1,6-bisphosphate <=> Glycerone phosphate + D-Glyceraldehyde 3-phosphate (R01068, EC 4.1.2.13). Catalysed by fructose-bisphosphate aldolase, class II: fbaA (O9Z63_17750); fructose-bisphosphate aldolase, class I: O9Z63_12935.

Further reactions
- 2-Dehydro-3-deoxy-6-phospho-D-gluconate <=> D-Glyceraldehyde 3-phosphate + Pyruvate (R05605, EC 4.1.2.14). Catalysed by 2-dehydro-3-deoxyphosphogluconate aldolase / (4S)-4-hydroxy-2-oxoglutarate aldolase: O9Z63_04315, O9Z63_00460.
- D-Ribose 5-phosphate <=> 5-Phospho-alpha-D-ribose 1-diphosphate. ATP + D-Ribose 5-phosphate <=> AMP + 5-Phospho-alpha-D-ribose 1-diphosphate (R01049, EC 2.7.6.1). Catalysed by ribose-phosphate pyrophosphokinase: O9Z63_01245.
- 2-Dehydro-3-deoxy-D-gluconate => 2-Dehydro-3-deoxy-6-phospho-D-gluconate. ATP + 2-Dehydro-3-deoxy-D-gluconate <=> ADP + 2-Dehydro-3-deoxy-6-phospho-D-gluconate (R01541, EC 2.7.1.45). Catalysed by 2-dehydro-3-deoxygluconokinase: O9Z63_04310.
- D-Fructose 1,6-bisphosphate => D-Fructose 6-phosphate. D-Fructose 1,6-bisphosphate + H2O <=> D-Fructose 6-phosphate + Orthophosphate (R00762, EC 3.1.3.11). Catalysed by fructose-1,6-bisphosphatase I: fbp (O9Z63_04330), fbp (O9Z63_06050).
- alpha-D-Glucose 6-phosphate <=> beta-D-Fructose 6-phosphate (R02740, EC 5.3.1.9). Catalysed by glucose-6-phosphate isomerase: O9Z63_12300.
- alpha-D-Ribose 1-phosphate <=> D-Ribose 5-phosphate (R01057, EC 5.4.2.2). Catalysed by phosphoglucomutase: O9Z63_10340.
- beta-D-Glucose <=> D-Glucono-1,5-lactone. beta-D-Glucose + NAD+ <=> D-Glucono-1,5-lactone + NADH + H+ (R01520, EC 1.1.1.47). Catalysed by glucose 1-dehydrogenase: O9Z63_09960.
- beta-D-Glucose <=> D-Glucono-1,5-lactone. beta-D-Glucose + NADP+ <=> D-Glucono-1,5-lactone + NADPH + H+ (R01521, EC 1.1.1.47). Catalysed by glucose 1-dehydrogenase: O9Z63_09960.
- 2-Deoxy-D-ribose 5-phosphate <=> D-Glyceraldehyde 3-phosphate. 2-Deoxy-D-ribose 5-phosphate <=> D-Glyceraldehyde 3-phosphate + Acetaldehyde (R01066, EC 4.1.2.4). Catalysed by deoxyribose-phosphate aldolase: deoC (O9Z63_13850).

Name of this pathway: Pentose phosphate pathway - Hymenobacter yonginensis
KEGG pathway hyk00030
Class: Metabolism > Carbohydrate metabolism

Modules complete in this genome
- PRPP biosynthesis, ribose-5P => PRPP (M00005)
- Pentose phosphate pathway, non-oxidative phase, fructose-6P => ribose-5P (M00007)
- Galacturonate degradation, bacteria, galacturonate => pyruvate + glyceraldehyde-3P (M00631)
